Organism: Roseivivax halodurans JCM 10272. Proteins placed by automatic annotation (unreviewed entries).

Member: glucose-1-phosphate adenylyltransferase (EC 2.7.7.27). Genes: glgC (OCH239_21545, X7EFE1)
  alpha-D-glucose 1-phosphate + ATP + H(+) = ADP-alpha-D-glucose + diphosphate [RHEA:12120]
Member: starch synthase (EC 2.4.1.21). Genes: glgA (OCH239_21550, X7EHB1)
  [(1->4)-alpha-D-glucosyl](n) + ADP-alpha-D-glucose = [(1->4)-alpha-D-glucosyl](n+1) + ADP + H(+) [RHEA:18189]
Other members. Genes: glgB (OCH239_21540, X7EES2), glgB (OCH239_04155, X7EG99)

Pathway: glycogen biosynthesis (glycan biosynthesis) in Roseivivax halodurans JCM 10272.
